A KEGG organism pathway
Organism: Camelus bactrianus (Bactrian camel) (Eukaryotes > Animals > Mammals > Artiodactyla)
The steps and any description are KEGG's general ones. This genome's genes are matched to them by orthology.

Interactions and regulation (reference wiring, genes placed by orthology)
* 4-Aminobutanoate activates GABRA5 group (GABRA5, GABRA3, GABRA4, GABRA2, GABRA6, GABRA1, GABRB3, GABRB1, GABRB2, GABRG1, GABRG2, GABRD, GABRE, GABRQ, GABRP, GABRR2, GABRR1, GABRR3, 105074773 [GABRG]) and GABBR2/GABBR1.
* GABBR2/GABBR1 activates GNAI1 group (GNAI1, GNAI3, GNAI2, GNAO1, GNB1, GNB2, GNB3, GNB4, GNB5, GNG3, GNG4, GNG8, GNG11, GNG14, GNG13, GNGT1, 105069319 [GNG4]).
* GNAI1 group activates KCNJ6.
* Morphine sulfate (USP)/Morphine hydrochloride hydrate (JP19)/Morphine (BAN) activates OPRM1.
* OPRM1 activates GNAI1 group.
* GNAI1 group activates KCNJ3 group (KCNJ3, KCNJ6, KCNJ9, KCNJ5).
* GNAI1 group inhibits ADCY1 group (ADCY1, ADCY2, ADCY3, ADCY4, ADCY5, ADCY6, ADCY7, ADCY8, ADCY9) and CACNA1A/CACNA1B.
* ADCY1 group activates 3',5'-Cyclic AMP.
* 3',5'-Cyclic AMP activates PRKACA/PRKACB.
* GRK3 group (GRK3, GRK2, GRK6, GRK4, GRK5) activates OPRM1 by phosphorylation.
* OPRM1 activates GNAS/105071802 [GNAS].
* GNAI1 group activates ADCY1 group.
* PRKACA/PRKACB activates GNAI1 group by phosphorylation.
* GNAS/105071802 [GNAS] activates ADCY1 group.
* Dopamine activates DRD1.
* DRD1 activates GNAS/105071802 [GNAS].
* ARRB2/ARRB1 binds OPRM1.
* PRKCA/PRKCB/PRKCG activates ADCY1 group.
* PRKCA/PRKCB/PRKCG activates GNAI1 group by phosphorylation.
* Adenosine activates ADORA1.

Genes
* GRK6 (105062033): G protein-coupled receptor kinase 6 isoform X1 [K08291; EC 2.7.11.16]
* DRD1 (105062066): D(1A) dopamine receptor [K04144]
* GABRB3 (105062094): gamma-aminobutyric acid receptor subunit beta-3 [K05181]
* GABRA5 (105062095): gamma-aminobutyric acid receptor subunit alpha-5 [K05175]
* ADORA1 (105062241): adenosine receptor A1 [K04265]
* PDE3A (105062274): LOW QUALITY PROTEIN: cGMP-inhibited 3',5'-cyclic phosphodiesterase A [K19021; EC 3.1.4.17]
* GNAI1 (105062385): guanine nucleotide-binding protein G(i) subunit alpha-1 [K04630]
* GNG8 (105062549): guanine nucleotide-binding protein G(I)/G(S)/G(O) subunit gamma-8 isoform X1 [K04544]
* GNB4 (105063316): guanine nucleotide-binding protein subunit beta-4 isoform X1 [K04538]
* GNAI3 (105063651): guanine nucleotide-binding protein G(k) subunit alpha [K04630]
* ADCY3 (105063873): adenylate cyclase type 3 isoform X1 [K08043; EC 4.6.1.1]
* PRKCA (105063941): protein kinase C alpha type [K02677; EC 2.7.11.13]
* GABRR2 (105064121): gamma-aminobutyric acid receptor subunit rho-2 [K05190]
* GABRR1 (105064122): gamma-aminobutyric acid receptor subunit rho-1 [K05190]
* PDE8B (105064358): high affinity cAMP-specific and IBMX-insensitive 3',5'-cyclic phosphodiesterase 8B isoform X1 [K18437; EC 3.1.4.53]
* ADCY9 (105064797): adenylate cyclase type 9 [K08049; EC 4.6.1.1]
* PDE10A (105065325): cAMP and cAMP-inhibited cGMP 3',5'-cyclic phosphodiesterase 10A isoform X1 [K18438; EC 3.1.4.17, 3.1.4.35]
* GNG13 (105065706): guanine nucleotide-binding protein G(I)/G(S)/G(O) subunit gamma-13 [K04547]
* GRK3 (105066103): beta-adrenergic receptor kinase 2 [K00910; EC 2.7.11.15]
* ARRB2 (105066402): beta-arrestin-2 [K04439]
* GABBR2 (105067386): LOW QUALITY PROTEIN: gamma-aminobutyric acid type B receptor subunit 2 [K04615]
* GNB2 (105067755): guanine nucleotide-binding protein G(I)/G(S)/G(T) subunit beta-2 [K04537]
* PRKACA (105068302): cAMP-dependent protein kinase catalytic subunit alpha isoform X1 [K04345; EC 2.7.11.11]
* GNG14 (105068344): guanine nucleotide-binding protein G(I)/G(S)/G(O) subunit gamma-7 [K04347]
* PDE4A (105068383): cAMP-specific 3',5'-cyclic phosphodiesterase 4A [K13293; EC 3.1.4.53]
* CACNA1A (105068402): voltage-dependent P/Q-type calcium channel subunit alpha-1A [K04344]
* ADCY4 (105068818): adenylate cyclase type 4 [K08044; EC 4.6.1.1]
* PDE8A (105069099): high affinity cAMP-specific and IBMX-insensitive 3',5'-cyclic phosphodiesterase 8A isoform X1 [K18437; EC 3.1.4.53]
* 105069319: guanine nucleotide-binding protein G(I)/G(S)/G(O) subunit gamma-4-like [K04541]
* KCNJ9 (105069587): G protein-activated inward rectifier potassium channel 3 [K05002]
* GABRQ (105070061): gamma-aminobutyric acid receptor subunit theta [K05192]
* GABRA3 (105070071): gamma-aminobutyric acid receptor subunit alpha-3 [K05175]
* GABRE (105070087): gamma-aminobutyric acid receptor subunit epsilon [K05185]
* GNG3 (105070137): guanine nucleotide-binding protein G(I)/G(S)/G(O) subunit gamma-3 [K04540]
* GRK2 (105070324): LOW QUALITY PROTEIN: beta-adrenergic receptor kinase 1 [K00910; EC 2.7.11.15]
* GABRD (105071050): gamma-aminobutyric acid receptor subunit delta [K05184]
* GNB1 (105071051): guanine nucleotide-binding protein G(I)/G(S)/G(T) subunit beta-1 [K04536]
* GNB3 (105071086): guanine nucleotide-binding protein G(I)/G(S)/G(T) subunit beta-3 [K07825]
* KCNJ5 (105071238): G protein-activated inward rectifier potassium channel 4 [K04999]
* 105071802: guanine nucleotide-binding protein G(s) subunit alpha [K04632]
* GNAS (105071803): neuroendocrine secretory protein 55 [K04632]
* SLC32A1 (105071951): vesicular inhibitory amino acid transporter [K15015]
* GRK4 (105072344): LOW QUALITY PROTEIN: G protein-coupled receptor kinase 4 [K08291; EC 2.7.11.16]
* KCNJ6 (105072485): G protein-activated inward rectifier potassium channel 2 [K05000]
* PDE11A (105072877): dual 3',5'-cyclic-AMP and -GMP phosphodiesterase 11A [K13298; EC 3.1.4.17, 3.1.4.35]
* PDE1A (105072897): calcium/calmodulin-dependent 3',5'-cyclic nucleotide phosphodiesterase 1A isoform X1 [K13755; EC 3.1.4.17]
* CACNA1B (105073404): voltage-dependent N-type calcium channel subunit alpha-1B [K04849]
* PRKCB (105073669): LOW QUALITY PROTEIN: protein kinase C beta type [K19662; EC 2.7.11.13]
* ADCY7 (105074271): adenylate cyclase type 7 isoform X1 [K08047; EC 4.6.1.1]
* PRKCG (105074322): protein kinase C gamma type [K19663; EC 2.7.11.13]
* 105074773: gamma-aminobutyric acid receptor subunit gamma [K05186]
* GABRB1 (105074917): gamma-aminobutyric acid receptor subunit beta-1 [K05181]
* GABRA4 (105074918): gamma-aminobutyric acid receptor subunit alpha-4 [K05175]
* GABRA2 (105074920): gamma-aminobutyric acid receptor subunit alpha-2 isoform X1 [K05175]
* GABRG1 (105074922): gamma-aminobutyric acid receptor subunit gamma-1 [K05186]
* GNG4 (105075111): guanine nucleotide-binding protein G(I)/G(S)/G(O) subunit gamma-4 [K04541]
* PRKACB (105075498): cAMP-dependent protein kinase catalytic subunit beta isoform X1 [K04345; EC 2.7.11.11]
* PDE4B (105075561): cAMP-specific 3',5'-cyclic phosphodiesterase 4B isoform X1 [K13293; EC 3.1.4.53]
* ADCY6 (105076187): adenylate cyclase type 6 [K08046; EC 4.6.1.1]
* PDE1B (105076318): calcium/calmodulin-dependent 3',5'-cyclic nucleotide phosphodiesterase 1B isoform X1 [K13755; EC 3.1.4.17]
* PDE3B (105076796): cGMP-inhibited 3',5'-cyclic phosphodiesterase B [K13296; EC 3.1.4.17]
* PDE7B (105077256): cAMP-specific 3',5'-cyclic phosphodiesterase 7B isoform X1 [K18436; EC 3.1.4.53]
* OPRM1 (105077337): mu-type opioid receptor isoform X1 [K04215]
* PDE4D (105077788): cAMP-specific 3',5'-cyclic phosphodiesterase 4D isoform X1 [K13293; EC 3.1.4.53]
* GABRR3 (105077935): gamma-aminobutyric acid receptor subunit rho-3 [K05190]
* GNAO1 (105078712): guanine nucleotide-binding protein G(o) subunit alpha [K04534]
* GNAI2 (105080234): guanine nucleotide-binding protein G(i) subunit alpha-2 [K04630]
* GNB5 (105080494): guanine nucleotide-binding protein subunit beta-5 [K04539]
* ADCY1 (105080525): adenylate cyclase type 1 [K08041; EC 4.6.1.1]
* GRK5 (105080777): G protein-coupled receptor kinase 5 [K08291; EC 2.7.11.16]
* ADCY2 (105081234): adenylate cyclase type 2 [K08042; EC 4.6.1.1]
* PDE7A (105081461): high affinity cAMP-specific 3',5'-cyclic phosphodiesterase 7A [K18436; EC 3.1.4.53]
* ADCY5 (105081635): adenylate cyclase type 5 [K08045; EC 4.6.1.1]
* PDE1C (105081806): calcium/calmodulin-dependent 3',5'-cyclic nucleotide phosphodiesterase 1C isoform X1 [K13755; EC 3.1.4.17]
* KCNJ3 (105081914): G protein-activated inward rectifier potassium channel 1 isoform X1 [K04997]
* PDE4C (105082570): cAMP-specific 3',5'-cyclic phosphodiesterase 4C isoform X1 [K13293; EC 3.1.4.53]
* GABRB2 (105082619): gamma-aminobutyric acid receptor subunit beta-2 isoform X1 [K05181]
* GABRA6 (105082620): gamma-aminobutyric acid receptor subunit alpha-6 [K05175]
* GABRA1 (105082621): gamma-aminobutyric acid receptor subunit alpha-1 [K05175]
* GABRG2 (105082624): gamma-aminobutyric acid receptor subunit gamma-2 isoform X1 [K05186]
* GABRP (105082640): gamma-aminobutyric acid receptor subunit pi isoform X1 [K05189]
* GNG11 (105082939): guanine nucleotide-binding protein G(I)/G(S)/G(O) subunit gamma-11 [K04546]
* GNGT1 (105082944): guanine nucleotide-binding protein G(T) subunit gamma-T1 [K04548]
* ADCY8 (105082946): adenylate cyclase type 8 [K08048; EC 4.6.1.1]
* ARRB1 (105083323): beta-arrestin-1 [K04439]
* PDE2A (105083343): cGMP-dependent 3',5'-cyclic phosphodiesterase [K18283; EC 3.1.4.17]
* GABBR1 (105084061): gamma-aminobutyric acid type B receptor subunit 1 [K04615]

Compounds on the reference map, across all species
AMP; Calcium cation; Adenosine; Potassium cation; 4-Aminobutanoate; 3',5'-Cyclic AMP; Cl-; Dopamine

This pathway is Morphine addiction - Camelus bactrianus (Bactrian camel).
KEGG pathway cbai05032
Class: Human Diseases > Substance dependence

Morphine is an alkaloid from the plant extracts of opium poppy. Although morphine is highly effective for the treatment of pain, it is also known to be intensely addictive. We now know that the most important brain-reward circuit involves dopamine (DA) -containing neurons in the ventral tegmental area (VTA) of the midbrain and their target areas in the limbic forebrain, in particular, the nucleus accumbens (NAc) and frontal regions of cerebral cortex. Morphine can cause indirect excitation of VTA dopamine neurons by reducing inhibitory synaptic transmission mediated by GABAergic neurons. The chronic use of morphine is characterized by adaptive changes in neurons and neuronal communication; such adaptations (e.g., 'superactivation' of adenylyl cyclase) must underlie altered behaviour associated with morphine dependence and withdrawal syndrome, as well as drug-induced craving and relapse to drug use.

Related pathways
* GABAergic synapse; Dopaminergic synapse
